Pyrimidine biosynthesis in Phnomibacter ginsenosidimutans SB-02

Genome GCF_009740285.1 (Bacteroidota); 9 of 10 orthologous groups present.

- PyrB, Asparta (COG0540; Hte carbamoyltransferase, catalytic subunit): GLV81_RS08720 (WP_157478523.1, 307 aa)
- AllB, Dihydroorotase (COG0044; EC 3.5.2.3): GLV81_RS11865 (WP_157479054.1, 444 aa), GLV81_RS14310 (WP_157479476.1, 420 aa)
- PyrD, Dihydroorotate dehydrogenase (COG0167; EC 1.3.5.2): GLV81_RS01405 (WP_157476178.1, 353 aa), GLV81_RS15450 (WP_157479677.1, 329 aa)
- PyrE, Orotate phosphoribosyltransferase (COG0461; EC 2.4.2.10): GLV81_RS09125 (WP_157478594.1, 210 aa)
- PyrF, Orotidine-5'-phosphate decarboxylase (COG0284; EC 4.1.1.23): GLV81_RS11690 (WP_246185960.1, 248 aa)
- Adk, Adenylate kinase (COG0563; EC 2.7.4.3): GLV81_RS01775 (WP_157476307.1, 193 aa)
- PyrH, Uridylate kinase (COG0528; EC 2.7.4.22): GLV81_RS17335 (WP_157480041.1, 237 aa)
- Ndk, Nucleoside diphosphate kinase (COG0105; EC 2.7.4.6): GLV81_RS04060 (WP_157477098.1, 138 aa)
- PyrG, CTP synthase (UTP-ammonia lyase) (COG0504; EC 6.3.4.2): GLV81_RS14025 (WP_157479424.1, 548 aa)
Not found in this genome: PyrC (COG0418)
